Acetyl-CoA biosynthesis in Tessaracoccus aquimaris

Class: Metabolic intermediate biosynthesis. Proteins placed by automatic annotation (unreviewed entries).

Sub-pathway: acetyl-CoA from acetate
Step 1 of 2: acetate kinase (EC 2.7.2.1). Genes: ackA (BW730_15330, A0A1Q2CTF7)
  acetate + ATP = acetyl phosphate + ADP [RHEA:11352]
Step 2 of 2: phosphate acetyltransferase (EC 2.3.1.8). Genes: BW730_15335 (A0A1Q2CRD8)
  acetyl-CoA + phosphate = acetyl phosphate + CoA [RHEA:19521]
